Organism: Palleronia caenipelagi. Proteins placed by automatic annotation (unreviewed entries).

Member: preQ1 synthase (EC 1.7.1.13). Genes: queF (FEV53_13730, A0A547PR89)
  7-aminomethyl-7-carbaguanine + 2 NADP(+) = 7-cyano-7-carbaguanine + 2 NADPH + 3 H(+) [RHEA:13409]
Member: tRNA-guanosine(34) preQ1 transglycosylase (EC 2.4.2.29). Genes: tgt (FEV53_11170, A0A547PY46)
  7-aminomethyl-7-carbaguanine + guanosine(34) in tRNA = 7-aminomethyl-7-carbaguanosine(34) in tRNA + guanine [RHEA:24104]
Member: S-adenosylmethionine:tRNA ribosyltransferase-isomerase (EC 2.4.99.17). Genes: queA (FEV53_02670, A0A547Q9K7)
  7-aminomethyl-7-carbaguanosine(34) in tRNA + S-adenosyl-L-methionine = epoxyqueuosine(34) in tRNA + adenine + L-methionine + 2 H(+) [RHEA:32155]
Member: epoxyqueuosine reductase (EC 1.17.99.6). Genes: queG (FEV53_06880, A0A547Q6U9)
  epoxyqueuosine(34) in tRNA + AH2 = queuosine(34) in tRNA + A + H2O [RHEA:32159]

Pathway: tRNA-queuosine biosynthesis (trna modification) in Palleronia caenipelagi.
